AMP biosynthesis via salvage pathway in Gordonia bronchialis DSM 43247

Class: Purine metabolism. Proteins placed by automatic annotation (unreviewed entries).

Sub-pathway: AMP from ADP
Step 1 of 1: adenylate kinase (EC 2.7.4.3). Genes: adk (Gbro_3685, D0L2G6)
  AMP + ATP = 2 ADP [RHEA:12973]

Sub-pathway: AMP from adenine
Step 1 of 1: adenine phosphoribosyltransferase (EC 2.4.2.7). Genes: apt (Gbro_2307, D0LCN1)
  AMP + diphosphate = 5-phospho-alpha-D-ribose 1-diphosphate + adenine [RHEA:16609]
